Organism: Pontimonas salivibrio CL-TW6, genome GCF_002950575.1 (Actinomycetota); 6 of 16 orthologous groups of one pathway present.

- RpoA, DNA-directed RNA polymerase, alpha subunit/40 kD subunit (COG0202): C3B54_RS01685 (WP_104912966.1, 327 aa)
- RpoB, DNA-directed RNA polymerase, beta subunit/140 kD subunit (COG0085): C3B54_RS01500 (WP_104912931.1, 1163 aa)
- RpoC, DNA-directed RNA polymerase, beta' subunit/160 kD subunit (COG0086): C3B54_RS01505 (WP_104912932.1, 1295 aa)
- RpoD, DNA-directed RNA polymerase, sigma subunit (sigma70/sigma32) (COG0568): C3B54_RS04580 (WP_104914268.1, 553 aa)
- RpoE, DNA-directed RNA polymerase specialized sigma subunit, sigma24 family (COG1595): C3B54_RS07190 (WP_104913890.1, 216 aa)
- RpoZ, DNA-directed RNA polymerase, subunit K/omega (COG1758): C3B54_RS05410 (WP_104913592.1, 85 aa)
Not found in this genome: RpoE (COG3343), RpoEps (COG5503), RpoF (COG1460), RpoN (COG1508), FliA (COG1191), RPB5 (COG2012), RPB7 (COG1095), RPB9 (COG1594), RPB11 (COG1761), RPC10 (COG1996)

Pathway or system: RNA polymerase.
